Tetrahydrofolate biosynthesis in Halobacillus halophilus DSM 2266

Class: Cofactor biosynthesis. Proteins placed by automatic annotation (unreviewed entries).

Sub-pathway: 2-amino-4-hydroxy-6-hydroxymethyl-7,8-dihydropteridine diphosphate from 7,8-dihydroneopterin triphosphate
Step 3 of 4: dihydroneopterin aldolase (EC 4.1.2.25). Genes: folB (HBHAL_1092, I0JH58)
  7,8-dihydroneopterin = 6-hydroxymethyl-7,8-dihydropterin + glycolaldehyde [RHEA:10540]
Step 4 of 4: 2-amino-4-hydroxy-6-hydroxymethyldihydropteridine diphosphokinase (EC 2.7.6.3). Genes: folK (HBHAL_1093, I0JH59)
  6-hydroxymethyl-7,8-dihydropterin + ATP = (7,8-dihydropterin-6-yl)methyl diphosphate + AMP + H(+) [RHEA:11412]

Sub-pathway: 7,8-dihydrofolate from 2-amino-4-hydroxy-6-hydroxymethyl-7,8-dihydropteridine diphosphate and 4-aminobenzoate
Step 1 of 2: dihydropteroate synthase (EC 2.5.1.15). Genes: folP (HBHAL_1091, I0JH57)
  (7,8-dihydropterin-6-yl)methyl diphosphate + 4-aminobenzoate = 7,8-dihydropteroate + diphosphate [RHEA:19949]

Sub-pathway: 5,6,7,8-tetrahydrofolate from 7,8-dihydrofolate
Step 1 of 1: dihydrofolate reductase (EC 1.5.1.3). Genes: HBHAL_3221 (I0JN46)
  (6S)-5,6,7,8-tetrahydrofolate + NADP(+) = 7,8-dihydrofolate + NADPH + H(+) [RHEA:15009]
